Pathway: Folate transport and metabolism - Hyphomonas neptunium
KEGG pathway hne04981
Organism: Hyphomonas neptunium (Prokaryotes > Bacteria > Alphaproteobacteria > Hyphomonas)
The steps and any description are KEGG's general ones. This genome's genes are matched to them by orthology.
Class: Organismal Systems > Digestive system

Genes
- HNE_2602: 5-formyltetrahydrofolate cyclo-ligase family protein [K01934; EC 6.3.3.2]
- folA (HNE_0463): dihydrofolate reductase [K00287; EC 1.5.1.3]
- glyA (HNE_2060): serine hydroxymethyl transferase [K00600; EC 2.1.2.1]
- thyB (HNE_0459): thymidylate synthase [K00560; EC 2.1.1.45]
